7-cyano-7-deazaguanine biosynthesis in Glycomyces terrestris

Class: Purine metabolism. Proteins placed by automatic annotation (unreviewed entries).

Member: 6-carboxytetrahydropterin synthase (EC 4.1.2.50). Genes: EIW28_19105 (A0A426UU85)
  7,8-dihydroneopterin 3'-triphosphate + H2O = 6-carboxy-5,6,7,8-tetrahydropterin + triphosphate + acetaldehyde + 2 H(+) [RHEA:27966]
